MapMan bin: Protein modification > targeting peptide maturation > endomembrane system > SPC endoplasmic signal peptidase complex > component SPCs2
Species: Anthoceros agrestis
Database: MapMan bin assignment (PLAZA 5.0)
Identifier: 18.11.1.1.3
Parent bin: Protein modification > targeting peptide maturation > endomembrane system > SPC endoplasmic signal peptidase complex

Genes assigned to this bin (2):
- AagrBONN_evm.TU.Sc2ySwM_228.5499
- AagrBONN_evm.TU.Sc2ySwM_228.5500
